Ligand: DSPP
Organism: Equus caballus

Receptors in cell-cell communication lists:
1. ITGB6: listed by ConnectomeDB2025; inferred from the human pair; PMID 27430624